Organism: Utricularia gibba
Source: MapMan bin assignment (PLAZA 5.0)

Genes assigned to this bin (2):
- unitig_22.g6301
- unitig_8.g3073

MapMan bin: RNA processing > pre-mRNA splicing > U2-type-intron-specific major spliceosome > U1 small nuclear ribonucleoprotein particle (snRNP) > accessory protein activities > pre-mRNA-processing protein (PRP39)
Identifier: 16.2.1.1.5.3
Parent bin: RNA processing > pre-mRNA splicing > U2-type-intron-specific major spliceosome > U1 small nuclear ribonucleoprotein particle (snRNP) > accessory protein activities
